Polypeptide chain elongation in Collinsella tanakaei YIT 12063

Class: Protein biosynthesis. Proteins placed by automatic annotation (unreviewed entries).

Other members. Genes: efp (HMPREF9452_00473, G1WGL0)
